Clusters of the STRING functional association network
Organism: Meyerozyma guilliermondii ATCC 6260

DNA replication initiation: PGUG_00120, PGUG_00511, PGUG_00764, PGUG_00860, PGUG_01613, PGUG_02713, PGUG_03102, PGUG_04124
Eukaryotic translation initiation factor 4F complex, and Annealing activity: TIF1, PGUG_00899, PGUG_03746, PAB1, PGUG_05718
Recycling of eIF2:GDP: PGUG_00365, PGUG_00713, PGUG_02247, PGUG_03826, PGUG_04403, PGUG_05410
Translational termination, and Protein hydroxylation: PGUG_00470, PGUG_02126, PGUG_04324, PGUG_05261, PGUG_05290, PGUG_05377
Mixed, incl. GTP binding protein, second domain, and ABC-transporter extension domain: PGUG_01277, PGUG_02031, PGUG_02734, PGUG_03033, PGUG_04839, PGUG_05886
NAD-dependent epimerase/dehydratase, and Methylglyoxal catabolic process: PGUG_00111, PGUG_02054, PGUG_02525, PGUG_02731, PGUG_02904, PGUG_02914, PGUG_03246, PGUG_03285, PGUG_04657, PGUG_05107, PGUG_05159, PGUG_05690, PGUG_05692, PGUG_05714
Methylglyoxal catabolic process, and Alanine racemase, N-terminal: PGUG_02525, PGUG_02731, PGUG_03285, PGUG_04657, PGUG_05159, PGUG_05714
The phototransduction cascade: PGUG_00929, PGUG_03897, PGUG_04347, PGUG_05259, MAP2
Mixed, incl. Superoxide dismutase activity, and LamB/YcsF family: PGUG_00172, PGUG_00177, CCM1, PGUG_00641, PGUG_01020, PGUG_01527, PGUG_02053, PGUG_02933, PGUG_02952, PGUG_03071, PGUG_03463, PGUG_04058, PGUG_04083, PGUG_04497, PGUG_05508
Superoxide dismutase activity, and LamB/YcsF family: PGUG_00172, PGUG_00177, PGUG_00641, PGUG_01527, PGUG_02053, PGUG_02952, PGUG_03071, PGUG_03463, PGUG_04083, PGUG_04497
Manganese/iron superoxide dismutase, C-terminal: PGUG_00172, PGUG_00641, PGUG_02053, PGUG_02952, PGUG_03071
Mixed, incl. PPR repeat, and Mitochondrial ribosome binding: CCM1, PGUG_01020, PGUG_02933, PGUG_04058, PGUG_05508
Mixed, incl. Ski complex, and UspA: PGUG_00182, PGUG_01896, PGUG_01949, PGUG_02818, PGUG_02998, PGUG_02999, PGUG_03000, PGUG_05458, PGUG_05476, PGUG_05815
Ski complex, and eRF1 domain 3: PGUG_00182, PGUG_01896, PGUG_01949, PGUG_05458, PGUG_05815
Small-subunit processome, and rRNA processing: PGUG_00031, PGUG_00040, PGUG_00205, NAT10, PGUG_00376, PGUG_00433, PGUG_00659, PGUG_00686, PGUG_00725, PGUG_00800, PGUG_00866, PGUG_01043, PGUG_01184, PGUG_01273, PGUG_01287, PGUG_01349, PGUG_01598, PGUG_01600, PGUG_01694, PGUG_01827, UTP25, PGUG_01983, UTP10, PGUG_02565, PGUG_02622, PGUG_02711, PGUG_02826, NOP58, PGUG_02877, PGUG_02990, PGUG_03001, ROK1, PGUG_03304, PGUG_03307, PGUG_03446, PGUG_03447, PGUG_03448, PGUG_03539, PGUG_03573, PGUG_04053, DBP8, PGUG_04107, PGUG_04138, PGUG_04177, PGUG_04405, PGUG_04921, PGUG_05003, PGUG_05282, PGUG_05318, PGUG_05431, PGUG_05474, RRP3, PGUG_05625, PGUG_05716
Small-subunit processome, and rRNA processing: PGUG_00031, PGUG_00040, NAT10, PGUG_00433, PGUG_00659, PGUG_00686, PGUG_00800, PGUG_00866, PGUG_01043, PGUG_01184, PGUG_01273, PGUG_01287, PGUG_01349, PGUG_01600, PGUG_01694, PGUG_01827, UTP25, PGUG_01983, UTP10, PGUG_02565, PGUG_02622, PGUG_02711, PGUG_02826, NOP58, PGUG_02877, PGUG_02990, PGUG_03001, ROK1, PGUG_03304, PGUG_03307, PGUG_03539, PGUG_03573, PGUG_04053, DBP8, PGUG_04107, PGUG_04138, PGUG_04177, PGUG_04405, PGUG_04921, PGUG_05282, PGUG_05318, PGUG_05431, PGUG_05474, RRP3, PGUG_05625, PGUG_05716
Small-subunit processome, and U3 snoRNP protein/Ribosome production factor 1: PGUG_00031, NAT10, PGUG_00433, PGUG_00659, PGUG_00686, PGUG_00800, PGUG_00866, PGUG_01043, PGUG_01184, PGUG_01273, PGUG_01287, PGUG_01983, UTP10, PGUG_02565, NOP58, PGUG_02877, PGUG_02990, PGUG_03001, PGUG_04053, PGUG_04177, PGUG_04405, PGUG_04921, PGUG_05318, PGUG_05431, PGUG_05474, PGUG_05625, PGUG_05716
Small-subunit processome: PGUG_00031, PGUG_00433, PGUG_00659, PGUG_00686, PGUG_00800, PGUG_00866, PGUG_01273, PGUG_01287, PGUG_01983, UTP10, PGUG_02565, NOP58, PGUG_02877, PGUG_02990, PGUG_03001, PGUG_04053, PGUG_04177, PGUG_04405, PGUG_04921, PGUG_05318, PGUG_05431, PGUG_05474
U3 snoRNA binding, and CURI complex: PGUG_00031, PGUG_00659, PGUG_00686, PGUG_00800, PGUG_01273, PGUG_01287, UTP10, PGUG_02990, PGUG_03001, PGUG_04053, PGUG_04177, PGUG_04405, PGUG_05318
Mixed, incl. t-UTP complex, and Regulation of rRNA processing: PGUG_00031, PGUG_00659, PGUG_00686, UTP10, PGUG_02990, PGUG_04053, PGUG_04177
DNA-directed DNA polymerase activity: PGUG_00067, PGUG_01965, PGUG_03039, PGUG_04165, PGUG_04666, PGUG_05544
Box C/D RNP complex: PGUG_00866, NOP58, PGUG_02877, PGUG_05431, PGUG_05474
Mixed, incl. Endonucleolytic cleavage in ITS1 to separate SSU-rRNA from 5.8S rRNA and LSU-rRNA from tricistronic rRNA transcript (SSU-rRNA, 5.8S rRNA, LSU-rRNA), and rRNA-processing protein Fcf1/Utp23: PGUG_00040, PGUG_01600, PGUG_01694, PGUG_01827, PGUG_02711, PGUG_02826, ROK1, PGUG_03304, PGUG_03307, PGUG_03573, PGUG_04138, PGUG_05282, RRP3
Endonucleolytic cleavage in ITS1 to separate SSU-rRNA from 5.8S rRNA and LSU-rRNA from tricistronic rRNA transcript (SSU-rRNA, 5.8S rRNA, LSU-rRNA), and rRNA-processing protein Fcf1/Utp23: PGUG_00040, PGUG_01694, PGUG_01827, PGUG_02826, PGUG_03304, PGUG_03307, PGUG_03573, PGUG_04138
Preribosome, small subunit precursor, and Chromo domain: PGUG_00205, PGUG_00376, PGUG_00725, PGUG_01598, PGUG_05003
Cytoplasmic exosome (RNase complex): PGUG_00540, PGUG_01731, PGUG_02016, PGUG_02412, PGUG_02741, PGUG_04029, PGUG_04129, PGUG_04457, PGUG_04533, PGUG_04543, PGUG_05017
Exonucleolytic catabolism of deadenylated mRNA: PGUG_00540, PGUG_01731, PGUG_04129, PGUG_04457, PGUG_04533, PGUG_04543
Preribosome, small subunit precursor: PGUG_00603, PGUG_01111, PGUG_01937, PGUG_01955, PGUG_05773
Ribosomal large subunit biogenesis, and Ribosome biogenesis: PGUG_00331, DBP7, PGUG_00591, NOP9, ERB1, PGUG_00628, PGUG_00651, LOC1, DBP9, PGUG_00993, PGUG_00994, NSA2, PGUG_01098, PGUG_01308, PGUG_01468, PGUG_01712, PGUG_01725, MSS116, NOP16, PGUG_02291, SPB4, PGUG_02513, PGUG_02527, NOP7, PGUG_02753, HAS1, PGUG_03119, PGUG_03430, SPB1, PGUG_03493, PGUG_03548, NSA1, PGUG_03842, PGUG_03872, DRS1, PGUG_04012, YTM1, PGUG_04099, DBP4, DBP10, PGUG_04376, PGUG_04381, PGUG_04418, PGUG_04572, PGUG_04796, PGUG_05086, PGUG_05099, PGUG_05260, MAK5, PGUG_05337, PGUG_05366, PGUG_05475, PGUG_05501, PGUG_05741, PGUG_05771
Preribosome, large subunit precursor, and Ribosome biogenesis: PGUG_00331, DBP7, PGUG_00591, ERB1, PGUG_00628, PGUG_00651, LOC1, DBP9, NSA2, PGUG_01098, PGUG_01308, PGUG_01468, PGUG_01712, PGUG_01725, MSS116, NOP16, PGUG_02291, SPB4, PGUG_02513, PGUG_02527, NOP7, PGUG_02753, HAS1, PGUG_03119, PGUG_03430, SPB1, PGUG_03493, PGUG_03548, NSA1, PGUG_03842, DRS1, PGUG_04012, YTM1, PGUG_04099, DBP4, DBP10, PGUG_04376, PGUG_04381, PGUG_04418, PGUG_04572, PGUG_04796, PGUG_05086, PGUG_05099, PGUG_05260, MAK5, PGUG_05337, PGUG_05475, PGUG_05501, PGUG_05741, PGUG_05771
Preribosome, large subunit precursor, and Ribosome biogenesis: PGUG_00331, DBP7, PGUG_00591, ERB1, PGUG_00628, PGUG_00651, DBP9, NSA2, PGUG_01098, PGUG_01308, PGUG_01468, PGUG_01712, PGUG_01725, MSS116, NOP16, PGUG_02291, PGUG_02513, PGUG_02527, NOP7, PGUG_02753, HAS1, PGUG_03430, SPB1, PGUG_03493, PGUG_03548, NSA1, PGUG_03842, DRS1, PGUG_04012, YTM1, PGUG_04099, DBP4, DBP10, PGUG_04376, PGUG_04381, PGUG_04418, PGUG_04572, PGUG_04796, PGUG_05086, PGUG_05099, MAK5, PGUG_05337, PGUG_05501, PGUG_05741, PGUG_05771
Preribosome, large subunit precursor, and Ribosome biogenesis: PGUG_00331, PGUG_00591, ERB1, PGUG_00628, NSA2, PGUG_01098, PGUG_01308, PGUG_01468, PGUG_01712, PGUG_01725, MSS116, NOP16, PGUG_02291, PGUG_02513, PGUG_02527, NOP7, PGUG_02753, HAS1, PGUG_03430, SPB1, PGUG_03493, PGUG_03548, NSA1, PGUG_04012, YTM1, PGUG_04099, PGUG_04376, PGUG_04572, PGUG_05086, PGUG_05099, PGUG_05337, PGUG_05501, PGUG_05741, PGUG_05771
Preribosome, large subunit precursor, and Ribosome biogenesis: PGUG_00331, PGUG_00591, ERB1, PGUG_00628, NSA2, PGUG_01308, PGUG_01468, MSS116, NOP16, PGUG_02291, PGUG_02513, NOP7, PGUG_02753, HAS1, PGUG_03430, SPB1, PGUG_03493, PGUG_03548, NSA1, PGUG_04012, YTM1, PGUG_04099, PGUG_04376, PGUG_04572, PGUG_05086, PGUG_05099, PGUG_05337, PGUG_05741, PGUG_05771
Preribosome, large subunit precursor, and Ribosome biogenesis: PGUG_00331, PGUG_00591, ERB1, PGUG_00628, NSA2, PGUG_01308, PGUG_01468, NOP16, PGUG_02291, PGUG_02513, NOP7, PGUG_02753, HAS1, PGUG_03430, SPB1, PGUG_03493, PGUG_03548, NSA1, PGUG_04012, YTM1, PGUG_04099, PGUG_04572, PGUG_05086, PGUG_05771
Preribosome, large subunit precursor, and Large ribosomal subunit rRNA binding: PGUG_00331, PGUG_00591, ERB1, PGUG_00628, NSA2, PGUG_01468, PGUG_02513, NOP7, PGUG_02753, HAS1, PGUG_03430, SPB1, PGUG_03493, PGUG_03548, PGUG_04012, YTM1, PGUG_04099, PGUG_05086, PGUG_05771
DNA replication origin binding, and Unwinding of DNA: PGUG_00194, PGUG_00319, PGUG_00348, PGUG_00359, CSM3, PGUG_01396, PGUG_01612, MCM7, PGUG_02276, PGUG_02616, PGUG_02762, PGUG_03230, TOF1, PGUG_03500, PGUG_03585, PGUG_03863, PGUG_03865, PGUG_04126, PGUG_04139, PGUG_04707, PGUG_05058, PGUG_05311, PGUG_05408, PGUG_05487, PGUG_05721, PGUG_05824, PGUG_05853
Maturation of LSU-rRNA, and Noc1p-Noc2p complex: PGUG_00331, ERB1, PGUG_01468, NOP7, PGUG_02753, HAS1, PGUG_03493, PGUG_03548, YTM1, PGUG_04099, PGUG_05086, PGUG_05771
Maturation of LSU-rRNA from tricistronic rRNA transcript (SSU-rRNA, 5.8S rRNA, LSU-rRNA), and Box H/ACA snoRNA binding: ERB1, NOP7, HAS1, PGUG_03493, PGUG_03548, YTM1
Assembly of the pre-replicative complex: PGUG_00319, PGUG_00348, PGUG_01396, PGUG_01612, MCM7, PGUG_02762, PGUG_03585, PGUG_03863, PGUG_03865, PGUG_04126, PGUG_04139, PGUG_04707, PGUG_05311, PGUG_05408, PGUG_05824, PGUG_05853
CDC6 association with the ORC:origin complex, and MCM complex binding: PGUG_00319, PGUG_00348, PGUG_01396, PGUG_01612, MCM7, PGUG_02762, PGUG_03585, PGUG_04126, PGUG_04139, PGUG_04707, PGUG_05408
